Organism: Dioscorea dumetorum
Source: MapMan bin assignment (PLAZA 5.0)

Genes assigned to this bin (2):
- DDU412G0010
- DDU440G0107

MapMan bin: RNA processing > RNA modification > thiolation > CTU1-URM1 pathway > sulfur carrier protein (URM1)
Identifier: 16.5.5.1.2
Parent bin: RNA processing > RNA modification > thiolation > CTU1-URM1 pathway
